Organism: Corallococcus llansteffanensis. Proteins placed by automatic annotation (unreviewed entries).

Member: glutathione gamma-glutamate hydrolase (EC 3.4.19.13); gamma-glutamyltransferase (EC 2.3.2.2). Genes: ggt (D7V93_30770, A0A3A8P1K0)
  glutathione + H2O = L-cysteinylglycine + L-glutamate [RHEA:28807]
  an N-terminal (5-L-glutamyl)-[peptide] + an alpha-amino acid = 5-L-glutamyl amino acid + an N-terminal L-alpha-aminoacyl-[peptide] [RHEA:23904]
  an S-substituted glutathione + H2O = an S-substituted L-cysteinylglycine + L-glutamate [RHEA:59468]

Pathway: glutathione metabolism (sulfur metabolism) in Corallococcus llansteffanensis.
